TCA cycle in Gilvimarinus DA14

Genome GCF_024204685.1 (Gammaproteobacteria); 14 of 16 orthologous groups present.

- GltA, Citrate synthase (COG0372; EC 2.3.3.16): NHM04_RS00640 (WP_254265128.1, 424 aa)
- AcnA, Aconitase A (COG1048; EC 4.2.1.3): NHM04_RS10385 (WP_254263726.1, 911 aa)
- AcnB, Aconitase B (COG1049; EC 4.2.1.3): NHM04_RS02775 (WP_254265530.1, 872 aa)
- IcdM, Isocitrate dehydrogenase (COG2838; EC 1.1.1.42): NHM04_RS13695 (WP_254264323.1, 741 aa)
- LeuB, Isocitrate dehydrogenase (COG0473; EC 1.1.1.42): NHM04_RS04095 (WP_254265775.1, 357 aa)
- SucA, 2-oxoglutarate dehydrogenase complex, dehydrogenase (E1) component (COG0567; EC 1.2.4.2): NHM04_RS00665 (WP_254265133.1, 943 aa)
- SucD, Succinyl-CoA synthetase, alpha subunit (COG0074; EC 6.2.1.5): NHM04_RS00685 (WP_254265137.1, 290 aa)
- SucC, Succinyl-CoA synthetase, beta subunit (COG0045; EC 6.2.1.5): NHM04_RS00680 (WP_254265136.1, 388 aa)
- SdhA, Succinate dehydrogenase, flavoprotein subunit (COG1053; EC 1.3.5.1): NHM04_RS00655 (WP_254265131.1, 590 aa)
- SdhB/FrdB, Succinate dehydrogenase, Fe-S protein subunit (COG0479; EC 1.3.5.1): NHM04_RS00660 (WP_254265132.1, 234 aa)
- TtdA, Fumarate hydratase class I, N-terminal domain (COG1951; EC 4.2.1.2): NHM04_RS16430 (WP_254264835.1, 506 aa)
- FumA, Fumarate hydratase class I, C-terminal domain (COG1838; EC 4.2.1.2): NHM04_RS16430 (WP_254264835.1, 506 aa)
- FumC, Fumarase hydratase, class II (COG0114; EC 4.2.1.2): NHM04_RS02100 (WP_254265400.1, 456 aa)
- Mdh, Malate dehydrogenase (COG0039; EC 1.1.1.37): NHM04_RS17140 (WP_254264971.1, 326 aa)
Not found in this genome: Icd (COG0538), AllD (COG2055)
